One subsystem of Gut microbiome atlas model msp_1041, a genome-scale metabolic model of unclassified Blautia (metagenomic species pangenome msp_1041): 5 reactions.
The model file names no subsystems; reactions are grouped by the subsystem or pathway that their identifiers have in BiGG, VMH, KEGG or MetaCyc, so a group may be only a fragment of its pathway.

1. Selenomethionine methanethiol-lyase (deaminating), EC 4.4.1.11
   H2O + Selenomethionine ⇌ NH3 + 2-Oxobutyrate + Methaneselenol  (cytosol)

2. O-Succinyl-L-homoserine succinate-lyase (adding cysteine), EC 2.5.1.48
   Selenocysteine + O-Succinylhomoserine ⇌ Succinate + H+ + Selenocystathionine  (cytosol)

3. Selenocystathionine L-homocysteine-lyase (deaminating), EC 4.4.1.8
   H2O + Selenocystathionine → NH3 + Pyruvate + Selenohomocysteine  (cytosol)

4. O-Phosphorylhomoserine succinate-lyase (adding cysteine), EC 2.5.1.48
   Selenocysteine + O-Phosphorylhomoserine ⇌ Phosphate + H+ + Selenocystathionine  (cytosol)

5. Hydrogen selenide:NADP+ oxidoreductase, EC 1.8.1.-
   3 NADPH + 3 H+ + Selenite → 3 H2O + 3 NADP + Selenide  (cytosol)

Subsystem: Selenocompound metabolism